Upstream protein: FBP1
Organism: Homo sapiens
Modification: phosphorylation
Evidence: text mining, prediction, high-throughput screens or automatic expansion of pathway diagrams; not curated as such by hand; the effect may be indirect
Protein name: Fructose-1,6-bisphosphatase 1

Proteins and sites reported downstream:
FBP1: Ser144 [REACH, Sparser; PMID 32754266]
H2AX: Ser140 [REACH; PMID 29312595]